Organism: [Ruminococcus] lactaris ATCC 29176. Proteins placed by automatic annotation (unreviewed entries).

Sub-pathway: D-glyceraldehyde 3-phosphate and glycerone phosphate from D-glucose
Step 2 of 4: glucose-6-phosphate isomerase (EC 5.3.1.9). Genes: pgi (RUMLAC_01070, B5CNN0)
  alpha-D-glucose 6-phosphate = beta-D-fructose 6-phosphate [RHEA:11816]
Step 3 of 4: diphosphate--fructose-6-phosphate 1-phosphotransferase (EC 2.7.1.90). Genes: pfp (RUMLAC_02350, B5CS92)
  beta-D-fructose 6-phosphate + diphosphate = beta-D-fructose 1,6-bisphosphate + phosphate + H(+) [RHEA:13613]
Step 3 of 4: 6-phosphofructokinase (EC 2.7.1.11). Genes: pfkA (RUMLAC_00699, B5CML4), pfkA (RUMLAC_01027, B5CNJ1), pfkA (RUMLAC_02728, B5CTA5)
  beta-D-fructose 6-phosphate + ATP = beta-D-fructose 1,6-bisphosphate + ADP + H(+) [RHEA:16109]

Sub-pathway: D-glyceraldehyde 3-phosphate from glycerone phosphate
Step 1 of 1: triose-phosphate isomerase (EC 5.3.1.1). Genes: tpiA (RUMLAC_01920, B5CR21)
  D-glyceraldehyde 3-phosphate = dihydroxyacetone phosphate [RHEA:18585]

Sub-pathway: pyruvate from D-glyceraldehyde 3-phosphate
Step 2 of 5: phosphoglycerate kinase (EC 2.7.2.3). Genes: pgk (RUMLAC_01919, B5CR20)
  (2R)-3-phosphoglycerate + ATP = (2R)-3-phospho-glyceroyl phosphate + ADP [RHEA:14801]
Step 3 of 5: phosphoglycerate mutase (2,3-diphosphoglycerate-dependent) (EC 5.4.2.11); phosphoglycerate mutase (2,3-diphosphoglycerate-independent) (EC 5.4.2.12). Genes: gpmI (RUMLAC_01928, B5CR29)
  (2R)-2-phosphoglycerate = (2R)-3-phosphoglycerate [RHEA:15901]
Step 4 of 5: phosphopyruvate hydratase (EC 4.2.1.11). Genes: eno (RUMLAC_01886, B5CQY7), eno (RUMLAC_02359, B5CSA1)
  (2R)-2-phosphoglycerate = phosphoenolpyruvate + H2O [RHEA:10164]
Step 5 of 5: pyruvate kinase (EC 2.7.1.40). Genes: pyk (RUMLAC_00561, B5CM86)
  pyruvate + ATP = phosphoenolpyruvate + ADP + H(+) [RHEA:18157]

Pathway: glycolysis (carbohydrate degradation) in [Ruminococcus] lactaris ATCC 29176.
